Organism: Salisediminibacterium beveridgei. Proteins placed by automatic annotation (unreviewed entries).

Member: purine-nucleoside phosphorylase (EC 2.4.2.1). Genes: punA (BBEV_1377, A0A1D7QUQ4)
  a purine 2'-deoxy-D-ribonucleoside + phosphate = a purine nucleobase + 2-deoxy-alpha-D-ribose 1-phosphate [RHEA:36431]

Pathway: purine nucleoside salvage (purine metabolism) in Salisediminibacterium beveridgei.
